D-alanine biosynthesis in Clostridium celatum DSM 1785

Class: Amino-acid biosynthesis. Proteins placed by automatic annotation (unreviewed entries).

Sub-pathway: D-alanine from L-alanine
Step 1 of 1: alanine racemase (EC 5.1.1.1). Genes: HMPREF0216_00862 (L1QKX7)
  L-alanine = D-alanine [RHEA:20249]
